Regulation of Homotypic Cell-Cell Adhesion

Organism: Drosophila melanogaster
Source: Reactome R-DME-9759476; GO: regulation of homotypic cell-cell adhesion (GO:0034110)

Inferred computationally, by protein orthology, from the curated human pathway; names of forms and residue numbers follow that pathway's proteins.

Parent pathway: Adherens junctions interactions
Child pathways:
- Regulation of Expression and Function of Type II Classical Cadherins
- Regulation of Expression and Function of Type I Classical Cadherins

PMID: 22555008, 29195724, 9442870, 20457565, 28268172

Genes (sub-pathways included) (27): CG42304, Caf1-55, CtBP, E(z), HDAC1, His2Av, His2B, His3, His3.3A, His3.3B, His4, Set8, Spt, Sry-alpha, Su(var)3-3, Su(z)12, Vinc, alpha-Cat, arm, brm, btd, escl, gro, p120ctn, twi, woc, zfh1